Triacylglycerol biosynthesis in Saccharopolyspora phatthalungensis

Class: Glycerolipid metabolism. Proteins placed by automatic annotation (unreviewed entries).

Member: diacylglycerol O-acyltransferase (EC 2.3.1.20). Genes: BJ970_002711 (A0A840Q5D7), BJ970_005078 (A0A840Q9U1), BJ970_003547 (A0A840QFW2), BJ970_003587 (A0A840QFZ3), BJ970_005392 (A0A840QGI1), BJ970_007182 (A0A840QKV7)
  an acyl-CoA + a 1,2-diacyl-sn-glycerol = a triacyl-sn-glycerol + CoA [RHEA:10868]
